Organism: Candidatus Ochrobactrum gambitense, genome GCA_023650615.1 (Alphaproteobacteria); 9 of 18 orthologous groups of one pathway present.

- GlpA, Glycerol-3-phosphate dehydrogenase (COG0578; EC 1.1.5.3): NBV76_08360 (URQ74548.1, 511 aa)
- GpsA, Glycerol-3-phosphate dehydrogenase (COG0240; EC 1.1.1.94): NBV76_10565 (URQ74955.1, 328 aa)
- LldD, Isopentenyl-diphosphate delta-isomerase (COG1304; EC 5.3.3.2): NBV76_00855 (URQ75370.1, 381 aa)
- IspA, Geranylgeranyl pyrophosphate synthase (COG0142; EC 2.5.1.10): NBV76_07260 (URQ76417.1, 338 aa), NBV76_11385 (URQ76462.1, 304 aa)
- IspD, 2-C-methyl-D-erythritol 4-phosphate cytidylyltransferase (COG1211; EC 2.7.7.60): NBV76_04400 (URQ76012.1, 404 aa)
- IspE, 4-diphosphocytidyl-2-C-methyl-D-erythritol 2-phosphate synthase (COG1947; EC 2.7.1.148): NBV76_07295 (URQ74346.1, 302 aa)
- IspF, 2-C-methyl-D-erythritol 2,4-cyclodiphosphate synthase (COG0245; EC 4.6.1.12): NBV76_04400 (URQ76012.1, 404 aa)
- IspG, 4-hydroxy-3-methylbut-2-enyl diphosphate synthase IspG/GcpE (COG0821; EC 1.17.7.1;EC 1.17.7.3): NBV76_11370 (URQ75100.1, 423 aa)
- IspH, 4-Hydroxy-3-methylbut-2-enyl diphosphate reductase IspH (COG0761; EC 1.17.7.4): NBV76_06875 (URQ74269.1, 355 aa)
Not found in this genome: DAK1 (COG2376), GldA (COG0371), PksG (COG3425), HMG1 (COG1257), ERG12 (COG1577), ERG8 (COG3890), MVD1 (COG3407), Idi (COG1443), Dxr (COG0743)

Pathway or system: Isoprenoid biosynthesis.
